CTP biosynthesis via de novo pathway in Rhodomicrobium udaipurense

Class: Pyrimidine metabolism. Proteins placed by automatic annotation (unreviewed entries).

Sub-pathway: UDP from UMP (UMPK route)
Step 1 of 1: UMP kinase (EC 2.7.4.22). Genes: pyrH (JDN41_11800, A0A8I1KLX2)
  UMP + ATP = UDP + ADP [RHEA:24400]

Sub-pathway: CTP from UDP
Step 2 of 2: CTP synthase (glutamine hydrolyzing) (EC 6.3.4.2). Genes: pyrG (JDN41_04765, A0A8I1GBR0)
  UTP + L-glutamine + ATP + H2O = CTP + L-glutamate + ADP + phosphate + 2 H(+) [RHEA:26426]
  L-glutamine + H2O = L-glutamate + NH4(+) [RHEA:15889]
  UTP + NH4(+) + ATP = CTP + ADP + phosphate + 2 H(+) [RHEA:16597]
